# RNA biosynthesis > RNA polymerase II-dependent transcription > transcription initiation > TFIIh basal transcription factor complex > core module

Organism: Arabidopsis thaliana
Source: MapMan bin assignment (MapMan store resource 532)

RNA biosynthesis > RNA polymerase II-dependent transcription > transcription initiation > TFIIh basal transcription factor complex > core module > component RAD3/XPD (1):
UVH6

RNA biosynthesis > RNA polymerase II-dependent transcription > transcription initiation > TFIIh basal transcription factor complex > core module > component SSL1 (1):
GTF2H2

RNA biosynthesis > RNA polymerase II-dependent transcription > transcription initiation > TFIIh basal transcription factor complex > core module > component SSL2/XPB (2):
- XPB2 (homolog of Xeroderma pigmentosum complementation group B 2)
- XPB1 (DNA repair helicase XPB1-like protein)

RNA biosynthesis > RNA polymerase II-dependent transcription > transcription initiation > TFIIh basal transcription factor complex > core module > component TFB1 (2):
- AT3G61420 (BSD domain (BTF2-like transcription factors, Synapse-associated proteins and DOS2-like proteins))
- AT1G55750 (BSD domain (BTF2-like transcription factors, Synapse-associated proteins and DOS2-like proteins))

RNA biosynthesis > RNA polymerase II-dependent transcription > transcription initiation > TFIIh basal transcription factor complex > core module > component TFB2 (1):
- AT4G17020 (transcription factor-like protein)

RNA biosynthesis > RNA polymerase II-dependent transcription > transcription initiation > TFIIh basal transcription factor complex > core module > component TFB4 (1):
- AT1G18340 (basal transcription factor complex subunit-like protein)

RNA biosynthesis > RNA polymerase II-dependent transcription > transcription initiation > TFIIh basal transcription factor complex > core module > component TFB5 (2):
- AT1G12400 (Nucleotide excision repair, TFIIH, subunit TTDA)
- AT1G62886 (Nucleotide excision repair, TFIIH, subunit TTDA)

Identifier: 15.3.3.5.1
Parent bin: RNA biosynthesis > RNA polymerase II-dependent transcription > transcription initiation > TFIIh basal transcription factor complex
Child terms with annotated genes: RNA biosynthesis > RNA polymerase II-dependent transcription > transcription initiation > TFIIh basal transcription factor complex > core module > component RAD3/XPD (1); RNA biosynthesis > RNA polymerase II-dependent transcription > transcription initiation > TFIIh basal transcription factor complex > core module > component SSL1 (1); RNA biosynthesis > RNA polymerase II-dependent transcription > transcription initiation > TFIIh basal transcription factor complex > core module > component SSL2/XPB (2); RNA biosynthesis > RNA polymerase II-dependent transcription > transcription initiation > TFIIh basal transcription factor complex > core module > component TFB1 (2); RNA biosynthesis > RNA polymerase II-dependent transcription > transcription initiation > TFIIh basal transcription factor complex > core module > component TFB2 (1); RNA biosynthesis > RNA polymerase II-dependent transcription > transcription initiation > TFIIh basal transcription factor complex > core module > component TFB4 (1); RNA biosynthesis > RNA polymerase II-dependent transcription > transcription initiation > TFIIh basal transcription factor complex > core module > component TFB5 (2)
